L-arabinan degradation in Hymenobacter polaris

Class: Glycan metabolism. Proteins placed by automatic annotation (unreviewed entries).

Other members. Genes: HHL22_15335 (A0A7Y0AFV6)
